Chromatin organisation > histone chaperone activities
Punica granatum, MapMan bin assignment (PLAZA 5.0)

Identifier: 12.2
Parent bin: Chromatin organisation
Child terms with annotated genes: Chromatin organisation > histone chaperone activities > CAF1 histone chaperone complex (6); Chromatin organisation > histone chaperone activities > FACT histone chaperone complex (2); Chromatin organisation > histone chaperone activities > HIRA histone chaperone complex (4); Chromatin organisation > histone chaperone activities > histone chaperone (ASF1) (2); Chromatin organisation > histone chaperone activities > histone chaperone (NASP) (1); Chromatin organisation > histone chaperone activities > histone chaperone (NAP) (4); Chromatin organisation > histone chaperone activities > histone chaperone (NRP) (2)

Chromatin organisation > histone chaperone activities > CAF1 histone chaperone complex (6):
PGR031G3878, PGR083G0589, PGR102G0205, PGR102G1978, PGR102G2213, PGR142G0176

Chromatin organisation > histone chaperone activities > FACT histone chaperone complex (2):
PGR042G3655, PGR142G0788

Chromatin organisation > histone chaperone activities > HIRA histone chaperone complex (4):
- PGR031G1631
- PGR031G1791
- PGR042G0595
- PGR102G2249

Chromatin organisation > histone chaperone activities > histone chaperone (ASF1) (2):
PGR004G2100, PGR042G1611

Chromatin organisation > histone chaperone activities > histone chaperone (NASP) (1):
PGR102G2627

Chromatin organisation > histone chaperone activities > histone chaperone (NAP) (4):
- PGR102G2858
- PGR102G2648
- PGR142G2420
- PGR102G0982

Chromatin organisation > histone chaperone activities > histone chaperone (NRP) (2):
- PGR044G1847
- PGR083G1391
